Phosphatidylserine biosynthesis in Emberiza fucata

Class: Phospholipid metabolism. Proteins placed by automatic annotation (unreviewed entries).

Member: L-serine-phosphatidylethanolamine phosphatidyltransferase (EC 2.7.8.29). Genes: Ptdss1_1 (EMBFUC_R09275, A0A7K4VII7)
  a 1,2-diacyl-sn-glycero-3-phosphoethanolamine + L-serine = a 1,2-diacyl-sn-glycero-3-phospho-L-serine + ethanolamine [RHEA:27606]
  1-octadecanoyl-2-(4Z,7Z,10Z,13Z,16Z,19Z-docosahexaenoyl)-sn-glycero-3-phosphoethanolamine + L-serine = 1-octadecanoyl-2-(4Z,7Z,10Z,13Z,16Z,19Z-docosahexaenoyl)-sn-glycero-3-phosphoserine + ethanolamine [RHEA:41492]
  1-hexadecanoyl-2-(4Z,7Z,10Z,13Z,16Z,19Z-docosahexaenoyl)-sn-glycero-3-phosphoethanolamine + L-serine = 1-hexadecanoyl-2-(4Z,7Z,10Z,13Z,16Z,19Z-docosahexaenoyl)-sn-glycero-3-phosphoserine + ethanolamine [RHEA:41488]
  1-octadecanoyl-2-(5Z,8Z,11Z,14Z)-eicosatetraenoyl-sn-glycero-3-phosphoethanolamine + L-serine = 1-octadecanoyl-2-(5Z,8Z,11Z,14Z)-eicosatetraenoyl-sn-glycero-3-phosphoserine + ethanolamine [RHEA:41500]
  1-octadecanoyl-2-(9Z-octadecenoyl)-sn-glycero-3-phosphoethanolamine + L-serine = 1-octadecanoyl-2-(9Z-octadecenoyl)-sn-glycero-3-phospho-L-serine + ethanolamine [RHEA:40795]
  1-(1Z-octadecenyl)-2-(5Z,8Z,11Z,14Z- eicosatetraenoyl)-sn-glycero-3-phosphoethanolamine + L-serine = 1-(1Z-octadecenyl)-2-(5Z,8Z,11Z,14Z-eicosatetraenoyl)-sn-glycero-3-phospho-L-serine + ethanolamine [RHEA:41604]
  1-(1Z-octadecenyl)-2-(4Z,7Z,10Z,13Z,16Z,19Z-docosahexaenoyl)-sn-glycero-3-phosphoethanolamine + L-serine = 1-(1Z-octadecenyl)-2-(4Z,7Z,10Z,13Z,16Z,19Z-docosahexaenoyl)-sn-glycero-3-phospho-L-serine + ethanolamine [RHEA:41496]
  1-(1Z-octadecenyl)-2-(9Z-octadecenoyl)-sn-glycero-3-phosphoethanolamine + L-serine = 1-(1Z-octadecenyl)-2-(9Z-octadecenoyl)-sn-glycero-3-phospho-L-serine + ethanolamine [RHEA:41600]
  1-hexadecanoyl-2-(9Z-octadecenoyl)-sn-glycero-3-phosphoethanolamine + L-serine = 1-hexadecanoyl-2-(9Z-octadecenoyl)-sn-glycero-3-phospho-L-serine + ethanolamine [RHEA:41484]
Member: L-serine-phosphatidylethanolamine phosphatidyltransferase (EC 2.7.8.29). Genes: Ptdss1_0 (EMBFUC_R01852, A0A7K4V2G8)
  a 1,2-diacyl-sn-glycero-3-phosphoethanolamine + L-serine = a 1,2-diacyl-sn-glycero-3-phospho-L-serine + ethanolamine [RHEA:27606]
  a 1,2-diacyl-sn-glycero-3-phosphocholine + L-serine = a 1,2-diacyl-sn-glycero-3-phospho-L-serine + choline [RHEA:45088]
